Organism: Fervidobacterium nodosum Rt17-B1. Proteins placed by automatic annotation (unreviewed entries).

Sub-pathway: NAD(+) from deamido-NAD(+) (L-Gln route)
Step 1 of 1: NAD(+) synthase (glutamine-hydrolyzing) (EC 6.3.5.1). Genes: nadE (Fnod_0767, A7HL37)
  deamido-NAD(+) + L-glutamine + ATP + H2O = L-glutamate + AMP + diphosphate + NAD(+) + H(+) [RHEA:24384]

Sub-pathway: NAD(+) from deamido-NAD(+) (ammonia route)
Step 1 of 1: NAD(+) synthase (EC 6.3.1.5). Genes: nadE (Fnod_0878, A7HLE7)
  deamido-NAD(+) + NH4(+) + ATP = AMP + diphosphate + NAD(+) + H(+) [RHEA:21188]

Sub-pathway: nicotinate D-ribonucleotide from nicotinate
Step 1 of 1: nicotinate phosphoribosyltransferase (EC 6.3.4.21). Genes: Fnod_0977 (A7HLP4)
  5-phospho-alpha-D-ribose 1-diphosphate + nicotinate + ATP + H2O = nicotinate beta-D-ribonucleotide + ADP + phosphate + diphosphate [RHEA:36163]

Pathway: NAD(+) biosynthesis (cofactor biosynthesis) in Fervidobacterium nodosum Rt17-B1.
